DNA replication Initiation

Organism: Manihot esculenta
Source: Plant Reactome R-MES-9675824; GO: DNA replication initiation (GO:0006270)

Inferred computationally, by protein orthology, from the curated rice pathway; names of forms and residue numbers follow that pathway's proteins.

Parent pathway: Synthesis of DNA

Steps, following the curated links (steps without a link are placed after those that make their inputs):

Reaction 1: Formation of GINS complex
Inputs: Manes.11G053500.v8.1 + LOC110618788 + LOC110613173 + LOC110610747
Outputs: GINS complex
Takes place in: nucleoplasm
Where:
  GINS complex = complex of Manes.11G053500.v8.1, LOC110618788, LOC110613173, LOC110610747
Leads to: step 2

Reaction 2: Recruitment of multiple proteins at replication fork
Inputs: LOC110629609 + GINS complex + MCM2-7 + Replication Fork
Outputs: Unwinding complex at replication fork
Takes place in: nucleoplasm
Where:
  MCM2-7 = complex of LOC110620143, Homologues of MCM3, LOC110608263, LOC110616859, LOC110603125, Homologues of MCM7
  Homologues of MCM3 = any of Manes.15G120100.v8.1, LOC110604663
  Homologues of MCM7 = any of LOC110614731, Manes.01G227600.v8.1
  Unwinding complex at replication fork = complex of Replication Fork, LOC110629609, GINS complex, MCM2-7

Reaction 3: Synthesis of 6-10 nucelotide RNA primer at origin
Inputs: DNA polymerase alpha:primase:POLE:origin complex + NTP
Outputs: POLE + RNA primer:origin duplex:DNA polymerase alpha:primase complex
Takes place in: nucleoplasm
Enzyme or catalyst: DNA polymerase alpha:primase:POLE:origin complex, DNA-directed RNA polymerase activity (EC 2.7.7.6)
Where:
  DNA polymerase alpha:primase:POLE:origin complex = complex of LOC110629147, LOC110628104, Homologues of POLA3, Ghost homologue of POLA4, 2 Ghost homologue of POLE1, Ghost homologue of POLE2, LOC110612169, origin of replication
  Homologues of POLA3 = any of LOC110630515, LOC110627418
  NTP = any of ATP, CTP, GTP, UTP
  POLE = complex of Ghost homologue of POLE1, LOC110612169
  RNA primer:origin duplex:DNA polymerase alpha:primase complex = complex of RNA primer, origin of replication, DNA polymerase alpha:primase
  DNA polymerase alpha:primase = complex of LOC110629147, LOC110628104, Homologues of POLA3, Ghost homologue of POLA4
Follows, from another pathway: Binding of DNA polymerase alpha:primase at origin (in Activation of pre-replication complex)
Leads to: step 4

Reaction 4: Synthesis of 20 nucelotide primer at origin
Inputs: RNA primer:origin duplex:DNA polymerase alpha:primase complex + dATP + dCTP + dGTP + dTTP
Outputs: RNA primer:origin duplex:DNA primer
Takes place in: nucleoplasm
Enzyme or catalyst: DNA polymerase alpha:primase, DNA-directed DNA polymerase activity (EC 2.7.7.7)
Where:
  RNA primer:origin duplex:DNA primer = complex of DNA primer, RNA primer:origin duplex:DNA polymerase alpha:primase complex
Leads on, in another pathway, to: Binding of RFC (in Leading strand synthesis)

Reaction 5: MCM2-7 mediated fork unwinding
Inputs: Replication Fork
Outputs: Unwound Replication Fork
Takes place in: nucleoplasm
Enzyme or catalyst: MCM2-7, helicase activity
Leads on, in another pathway, to: Leading strand synthesis; Lagging strand synthesis

Participating genes (18): LOC110603125, LOC110604663, LOC110608263, LOC110610747, LOC110612169, LOC110613173, LOC110614731, LOC110616859, LOC110618788, LOC110620143, LOC110627418, LOC110628104, LOC110629147, LOC110629609, LOC110630515, Manes.01G227600.v8.1, Manes.11G053500.v8.1, Manes.15G120100.v8.1